UMP biosynthesis via de novo pathway in Clostridium fungisolvens

Class: Pyrimidine metabolism. Proteins placed by automatic annotation (unreviewed entries).

Sub-pathway: (S)-dihydroorotate from bicarbonate
Step 1 of 3: carbamoyl-phosphate synthase (glutamine-hydrolyzing) (EC 6.3.5.5); glutaminase (EC 3.5.1.2). Genes: carA (bsdtw1_04271, A0A6V8SS56)
  hydrogencarbonate + L-glutamine + 2 ATP + H2O = carbamoyl phosphate + L-glutamate + 2 ADP + phosphate + 2 H(+) [RHEA:18633]
  L-glutamine + H2O = L-glutamate + NH4(+) [RHEA:15889]
Step 1 of 3: carbamoyl-phosphate synthase (glutamine-hydrolyzing) (EC 6.3.5.5); carbamoyl-phosphate synthase (ammonia) (EC 6.3.4.16). Genes: carB (bsdtw1_04270, A0A6V8SLM3)
  hydrogencarbonate + L-glutamine + 2 ATP + H2O = carbamoyl phosphate + L-glutamate + 2 ADP + phosphate + 2 H(+) [RHEA:18633]
  hydrogencarbonate + NH4(+) + 2 ATP = carbamoyl phosphate + 2 ADP + phosphate + 2 H(+) [RHEA:18029]
Step 2 of 3: aspartate carbamoyltransferase (EC 2.1.3.2). Genes: pyrB (bsdtw1_01245, A0A6V8SD51)
  carbamoyl phosphate + L-aspartate = N-carbamoyl-L-aspartate + phosphate + H(+) [RHEA:20013]
Step 3 of 3: dihydroorotase (EC 3.5.2.3). Genes: pyrC (bsdtw1_01247, A0A6V8SEN7)
  (S)-dihydroorotate + H2O = N-carbamoyl-L-aspartate + H(+) [RHEA:24296]

Sub-pathway: orotate from (S)-dihydroorotate (NAD(+) route)
Step 1 of 1: dihydroorotate dehydrogenase (NAD(+)) (EC 1.3.1.14). Genes: pyrD (bsdtw1_01250, A0A6V8SD59)
  (S)-dihydroorotate + NAD(+) = orotate + NADH + H(+) [RHEA:13513]
  (S)-dihydroorotate + A = orotate + AH2 [RHEA:18073]

Sub-pathway: UMP from orotate
Step 1 of 2: orotate phosphoribosyltransferase (EC 2.4.2.10). Genes: pyrE (bsdtw1_01251, A0A6V8SDN8)
  orotidine 5'-phosphate + diphosphate = orotate + 5-phospho-alpha-D-ribose 1-diphosphate [RHEA:10380]
Step 2 of 2: orotidine-5'-phosphate decarboxylase (EC 4.1.1.23). Genes: pyrF (bsdtw1_01248, A0A6V8SD62)
  orotidine 5'-phosphate + H(+) = UMP + CO2 [RHEA:11596]

Not placed at a step:
Other members. Genes: pyrK (bsdtw1_01249, A0A6V8SJ46)
